Pathway: Mannose type O-glycan biosynthesis - Haliaeetus albicilla (white-tailed eagle)
KEGG pathway hald00515
Organism: Haliaeetus albicilla (white-tailed eagle) (Eukaryotes > Animals > Birds > Accipitriformes)
The steps and any description are KEGG's general ones. This genome's genes are matched to them by orthology.
Class: Metabolism > Glycan biosynthesis and metabolism

[O-glycan biosynthesis, mannose type (core M3) (module M00872, partly present)]
Step 1: Dolichyl phosphate D-mannose + [Protein]-L-serine => (Man)1 (Ser/Thr)1. Dolichyl phosphate D-mannose + [Protein]-L-serine <=> Dolichyl phosphate + G13027 (R07620, EC 2.4.1.109). Catalysed by dolichyl-phosphate-mannose-protein mannosyltransferase: POMT1 (104311011).
Step 2: (Man)1 (Ser/Thr)1 => (GlcNAc)1 (Man)1 (Ser/Thr)1. UDP-N-acetyl-D-glucosamine + G13027 <=> UDP + G13087 (R11407, EC 2.4.1.312). Catalysed by protein O-mannose beta-1,4-N-acetylglucosaminyltransferase: POMGNT2 (104318048).
Step 3: (GlcNAc)1 (Man)1 (Ser/Thr)1 => O-mannose core M3. G13087 + UDP-N-acetyl-D-galactosamine <=> O-mannose core M3 + UDP (R12292, EC 2.4.1.313). Catalysed by beta-1,3-N-acetylgalactosaminyltransferase 2: B3GALNT2 (104318455).
Step 4: O-mannose core M3 => Phospho-core M3. O-mannose core M3 + ATP <=> Phospho-core M3 + ADP (R12293, EC 2.7.1.183). Catalysed by glycoprotein-mannosyl O6-kinase: POMK (104317846).
Step 5: New starting compound: CTP + D-Ribitol 5-phosphate => CDP-ribitol. CTP + D-Ribitol 5-phosphate <=> Diphosphate + CDP-ribitol (R02921, EC 2.7.7.40). Catalysed by D-ribitol-5-phosphate cytidylyltransferase: CRPPA (104321190).
Step 6: CDP-ribitol + Phospho-core M3 => (GalNAc)1 (GlcNAc)1 (Man)1 (Rib-ol)1 (P)2 (Ser/Thr)1. Phospho-core M3 + CDP-ribitol <=> G13093 + CMP (R12294, EC 2.7.8.-). Catalysed by fukutin: FKTN (104314469).
Step 7: (GalNAc)1 (GlcNAc)1 (Man)1 (Rib-ol)1 (P)2 (Ser/Thr)1 => (GalNAc)1 (GlcNAc)1 (Man)1 (Rib-ol)2 (P)3 (Ser/Thr)1. Reaction R12295. No gene is listed for this step.
Step 8: (GalNAc)1 (GlcNAc)1 (Man)1 (Rib-ol)2 (P)3 (Ser/Thr)1 => (GalNAc)1 (GlcNAc)1 (Man)1 (Rib-ol)2 (Xyl)1 (P)3 (Ser/Thr)1. Reaction R12244. No gene is listed for this step.
Step 9: (GalNAc)1 (GlcNAc)1 (Man)1 (Rib-ol)2 (Xyl)1 (P)3 (Ser/Thr)1 => (GalNAc)1 (GlcA)1 (GlcNAc)1 (Man)1 (Rib-ol)2 (Xyl)1 (P)3 (Ser/Thr)1. Reaction R12296. No gene is listed for this step.
Step 10: (GalNAc)1 (GlcA)1 (GlcNAc)1 (Man)1 (Rib-ol)2 (Xyl)1 (P)3 (Ser/Thr)1 => (GalNAc)1 (GlcA)1 (GlcNAc)1 (Man)1 (Rib-ol)2 (Xyl)2 (P)3 (Ser/Thr)1. G13096 + UDP-D-xylose <=> G13097 + UDP (R12297, EC 2.4.2.-). Catalysed by glycosyltransferase-like protein LARGE: LARGE1 (104317669).
Step 11: (GalNAc)1 (GlcA)1 (GlcNAc)1 (Man)1 (Rib-ol)2 (Xyl)2 (P)3 (Ser/Thr)1 => (GalNAc)1 (GlcA)2 (GlcNAc)1 (Man)1 (Rib-ol)2 (Xyl)2 (P)3 (Ser/Thr)1. G13097 + UDP-D-glucuronate <=> G13098 + UDP (R12298, EC 2.4.1.-). Catalysed by glycosyltransferase-like protein LARGE: LARGE1.

[Further reactions]
- (Man)1 (Ser/Thr)1 => (GlcNAc)1 (Man)1 (Ser/Thr)1. UDP-N-acetyl-D-glucosamine + G13027 <=> UDP + G13026 (R07619, EC 2.4.1.-). Catalysed by beta-1,2-N-acetylglucosaminyltransferase: POMGNT1 (104319908).
- (GlcNAc)1 (Man)1 (Ser/Thr)1 => (GlcNAc)2 (Man)1 (Ser/Thr)1. UDP-N-acetyl-D-glucosamine + G13026 <=> UDP + G13028 (R07621, EC 2.4.1.-). Catalysed by mannosyl alpha-1,6-glycoprotein beta-1,6-N-acetyl-glucosaminyltransferase, isozyme B: MGAT5B (104321556).

[Other genes on the map]
- B4GALT1 (104314820): LOW QUALITY PROTEIN: beta-1,4-galactosyltransferase 1-like [K07966; EC 2.4.1.22, 2.4.1.90, 2.4.1.38, 2.4.1.-]
- B4GALT3 (104325248): LOW QUALITY PROTEIN: beta-1,4-galactosyltransferase 3 [K07968; EC 2.4.1.90, 2.4.1.38, 2.4.1.-]
- ST3GAL3 (104318373): CMP-N-acetylneuraminate-beta-1,4-galactoside alpha-2,3-sialyltransferase-like [K00781; EC 2.4.3.6]
- 104321779: galactosylgalactosylxylosylprotein 3-beta-glucuronosyltransferase 1-like [K00735; EC 2.4.1.135]
- B3GAT1 (104317353): galactosylgalactosylxylosylprotein 3-beta-glucuronosyltransferase 1 [K00735; EC 2.4.1.135]
- B3GAT2 (104314514): galactosylgalactosylxylosylprotein 3-beta-glucuronosyltransferase 2-like [K10157; EC 2.4.1.135]
- CHST10 (104318730): carbohydrate sulfotransferase 10 [K09674; EC 2.8.2.-]
- FUT9 (104324183): alpha-(1,3)-fucosyltransferase 9 [K03663; EC 2.4.1.152]
